# Biosynthesis of unsaturated fatty acids - Pyxicephalus adspersus (African bullfrog)
KEGG pathway pads01040
Organism: Pyxicephalus adspersus (African bullfrog) (Eukaryotes > Animals > Amphibians > Anura)
Derived from the reference map by orthology, which does not show that the pathway is active here.
Only part of this genome's gene assignments is listed here.
Class: Metabolism > Lipid metabolism

## beta-Oxidation, peroxisome, VLCFA (module M00861, complete in this genome)
Step 1: (6Z,9Z,12Z,15Z,18Z,21Z)-Tetracosahexaenoyl-CoA => (2E,6Z,9Z,12Z,15Z,18Z,21Z)-Tetracosaheptaenoyl-CoA. (6Z,9Z,12Z,15Z,18Z,21Z)-Tetracosahexaenoyl-CoA + Oxygen <=> (2E,6Z,9Z,12Z,15Z,18Z,21Z)-Tetracosaheptaenoyl-CoA + Hydrogen peroxide (R07934, EC 1.3.3.6). Catalysed by acyl-CoA oxidase: ACOX1 (140325397), ACOX3 (140327500).
Step 2: (2E,6Z,9Z,12Z,15Z,18Z,21Z)-Tetracosaheptaenoyl-CoA => (3R,6Z,9Z,12Z,15Z,18Z,21Z)-3-Hydroxytetracosahexaenoyl-CoA. (3R,6Z,9Z,12Z,15Z,18Z,21Z)-3-Hydroxytetracosahexaenoyl-CoA <=> (2E,6Z,9Z,12Z,15Z,18Z,21Z)-Tetracosaheptaenoyl-CoA + H2O (R07935, EC 4.2.1.119). Catalysed by (3R)-3-hydroxyacyl-CoA dehydrogenase / 3a,7a,12a-trihydroxy-5b-cholest-24-enoyl-CoA hydratase / enoyl-CoA hydratase 2: HSD17B4 (140333993).
Step 3: (3R,6Z,9Z,12Z,15Z,18Z,21Z)-3-Hydroxytetracosahexaenoyl-CoA => (6Z,9Z,12Z,15Z,18Z,21Z)-3-Oxotetracosahexaenoyl-CoA. (3R,6Z,9Z,12Z,15Z,18Z,21Z)-3-Hydroxytetracosahexaenoyl-CoA + NAD+ <=> (6Z,9Z,12Z,15Z,18Z,21Z)-3-Oxotetracosahexaenoyl-CoA + NADH + H+ (R07936, EC 1.1.1.-). Catalysed by (3R)-3-hydroxyacyl-CoA dehydrogenase / 3a,7a,12a-trihydroxy-5b-cholest-24-enoyl-CoA hydratase / enoyl-CoA hydratase 2: HSD17B4.
Step 4: (6Z,9Z,12Z,15Z,18Z,21Z)-3-Oxotetracosahexaenoyl-CoA => (4Z,7Z,10Z,13Z,16Z,19Z)-Docosahexaenoyl-CoA. (4Z,7Z,10Z,13Z,16Z,19Z)-Docosahexaenoyl-CoA + Acetyl-CoA <=> CoA + (6Z,9Z,12Z,15Z,18Z,21Z)-3-Oxotetracosahexaenoyl-CoA (R07937, EC 2.3.1.16, 2.3.1.176). Catalysed by acetyl-CoA acyltransferase 1: ACAA1 (140331193); sterol carrier protein 2: 140336504.
Step 5: New starting compound: (6Z,9Z,12Z,15Z,18Z)-Tetracosapentaenoyl-CoA => (2E,6Z,9Z,12Z,15Z,18Z)-Tetracosahexaenoyl-CoA. (6Z,9Z,12Z,15Z,18Z)-Tetracosapentaenoyl-CoA + Oxygen <=> (2E,6Z,9Z,12Z,15Z,18Z)-Tetracosahexaenoyl-CoA + Hydrogen peroxide (R07950, EC 1.3.3.6). Catalysed by acyl-CoA oxidase: ACOX1, ACOX3.
Step 6: (2E,6Z,9Z,12Z,15Z,18Z)-Tetracosahexaenoyl-CoA => (3R,6Z,9Z,12Z,15Z,18Z)-3-Hydroxytetracosapentaenoyl-CoA. (3R,6Z,9Z,12Z,15Z,18Z)-3-Hydroxytetracosapentaenoyl-CoA <=> (2E,6Z,9Z,12Z,15Z,18Z)-Tetracosahexaenoyl-CoA + H2O (R07951, EC 4.2.1.119). Catalysed by (3R)-3-hydroxyacyl-CoA dehydrogenase / 3a,7a,12a-trihydroxy-5b-cholest-24-enoyl-CoA hydratase / enoyl-CoA hydratase 2: HSD17B4.
Step 7: (3R,6Z,9Z,12Z,15Z,18Z)-3-Hydroxytetracosapentaenoyl-CoA => (6Z,9Z,12Z,15Z,18Z)-3-Oxotetracosapentaenoyl-CoA. (3R,6Z,9Z,12Z,15Z,18Z)-3-Hydroxytetracosapentaenoyl-CoA + NAD+ <=> (6Z,9Z,12Z,15Z,18Z)-3-Oxotetracosapentaenoyl-CoA + NADH + H+ (R07952, EC 1.1.1.-). Catalysed by (3R)-3-hydroxyacyl-CoA dehydrogenase / 3a,7a,12a-trihydroxy-5b-cholest-24-enoyl-CoA hydratase / enoyl-CoA hydratase 2: HSD17B4.
Step 8: (6Z,9Z,12Z,15Z,18Z)-3-Oxotetracosapentaenoyl-CoA => (4Z,7Z,10Z,13Z,16Z)-Docosapentaenoyl-CoA. (4Z,7Z,10Z,13Z,16Z)-Docosapentaenoyl-CoA + Acetyl-CoA <=> CoA + (6Z,9Z,12Z,15Z,18Z)-3-Oxotetracosapentaenoyl-CoA (R07953, EC 2.3.1.16, 2.3.1.176). Catalysed by acetyl-CoA acyltransferase 1: ACAA1; sterol carrier protein 2: 140336504.

## Further reactions
- (4Z,7Z,10Z,13Z,16Z,19Z)-Docosahexaenoyl-CoA => (4Z,7Z,10Z,13Z,16Z,19Z)-Docosahexaenoic acid. (4Z,7Z,10Z,13Z,16Z,19Z)-Docosahexaenoyl-CoA + H2O <=> CoA + (4Z,7Z,10Z,13Z,16Z,19Z)-Docosahexaenoic acid (R08180, EC 3.1.2.2). Catalysed by acyl-coenzyme A thioesterase 1/2/4: 140341859, 140341973.
- Palmitoyl-CoA => Hexadecanoic acid. Palmitoyl-CoA + H2O <=> CoA + Hexadecanoic acid (R01274, EC 3.1.2.2). Catalysed by acyl-coenzyme A thioesterase 1/2/4: 140341859, 140341973; acyl-coenzyme A thioesterase 7: ACOT7 (140341283).
- Palmitoyl-CoA => 3-Oxostearoyl-CoA + CO2 + CoA. Malonyl-CoA + Palmitoyl-CoA <=> 3-Oxostearoyl-CoA + CoA + CO2 (R07758, EC 2.3.1.199). Catalysed by elongation of very long chain fatty acids protein 6: ELOVL6 (140326797), ELOVL3 (140339635).
- 3-Oxostearoyl-CoA + NADPH + H+ => NADP+ + 3-Hydroxyoctadecanoyl-CoA. 3-Oxostearoyl-CoA + NADPH + H+ <=> 3-Hydroxyoctadecanoyl-CoA + NADP+ (R07759, EC 1.1.1.330). Catalysed by 17beta-estradiol 17-dehydrogenase / very-long-chain 3-oxoacyl-CoA reductase: 140322739, 140324271, HSD17B12 (140338140).
- 3-Hydroxyoctadecanoyl-CoA => (2E)-Octadecenoyl-CoA. 3-Hydroxyoctadecanoyl-CoA <=> (2E)-Octadecenoyl-CoA + H2O (R07760, EC 4.2.1.134). Catalysed by very-long-chain (3R)-3-hydroxyacyl-CoA dehydratase: HACD3 (140324584), HACD4 (140326083), HACD1 (140331609), HACD2 (140335321).
- NADPH + H+ + (2E)-Octadecenoyl-CoA => Stearoyl-CoA. (2E)-Octadecenoyl-CoA + NADPH + H+ <=> Stearoyl-CoA + NADP+ (R07761, EC 1.3.1.93). Catalysed by very-long-chain enoyl-CoA reductase: TECR (140322992), 140336623.
- Stearoyl-CoA => Oleoyl-CoA. Stearoyl-CoA + 2 Ferrocytochrome b5 + Oxygen + 2 H+ <=> Oleoyl-CoA + 2 Ferricytochrome b5 + 2 H2O (R02222, EC 1.14.19.1). Catalysed by stearoyl-CoA desaturase (Delta-9 desaturase): SCD (140339935).
- Oleoyl-CoA => (9Z)-Octadecenoic acid. Oleoyl-CoA + H2O <=> CoA + (9Z)-Octadecenoic acid (R08176, EC 3.1.2.2). Catalysed by acyl-coenzyme A thioesterase 1/2/4: 140341859, 140341973; acyl-coenzyme A thioesterase 7: ACOT7.
- Linoleoyl-CoA => gamma-Linolenoyl-CoA. Linoleoyl-CoA + 2 Ferrocytochrome b5 + Oxygen + 2 H+ <=> gamma-Linolenoyl-CoA + 2 Ferricytochrome b5 + 2 H2O (R03814, EC 1.14.19.3). Catalysed by acyl-CoA 6-desaturase (Delta-6 desaturase): 140337910.
- gamma-Linolenoyl-CoA => (6Z,9Z,12Z)-Octadecatrienoic acid. gamma-Linolenoyl-CoA + H2O <=> CoA + (6Z,9Z,12Z)-Octadecatrienoic acid (R08181, EC 3.1.2.2). Catalysed by acyl-coenzyme A thioesterase 1/2/4: 140341859, 140341973; acyl-coenzyme A thioesterase 7: ACOT7.
- Linoleoyl-CoA => Linoleate. Linoleoyl-CoA + H2O <=> CoA + Linoleate (R08177, EC 3.1.2.2). Catalysed by acyl-coenzyme A thioesterase 1/2/4: 140341859, 140341973; acyl-coenzyme A thioesterase 7: ACOT7.
- (9Z,12Z,15Z)-Octadecatrienoyl-CoA => (6Z,9Z,12Z,15Z)-Octadecatetraenoyl-CoA. (9Z,12Z,15Z)-Octadecatrienoyl-CoA + 2 Ferrocytochrome b5 + Oxygen + 2 H+ <=> (6Z,9Z,12Z,15Z)-Octadecatetraenoyl-CoA + 2 Ferricytochrome b5 + 2 H2O (R07933, EC 1.14.19.3). Catalysed by acyl-CoA 6-desaturase (Delta-6 desaturase): 140337910.
- (9Z,12Z,15Z)-Octadecatrienoyl-CoA => (9Z,12Z,15Z)-Octadecatrienoic acid. (9Z,12Z,15Z)-Octadecatrienoyl-CoA + H2O <=> CoA + (9Z,12Z,15Z)-Octadecatrienoic acid (R08178, EC 3.1.2.2). Catalysed by acyl-coenzyme A thioesterase 1/2/4: 140341859, 140341973; acyl-coenzyme A thioesterase 7: ACOT7.
- Oleoyl-CoA => (6Z,9Z)-Octadecadienoyl-CoA. Oleoyl-CoA + 2 Ferrocytochrome b5 + Oxygen + 2 H+ <=> (6Z,9Z)-Octadecadienoyl-CoA + 2 Ferricytochrome b5 + 2 H2O (R12167, EC 1.14.19.3). Catalysed by acyl-CoA 6-desaturase (Delta-6 desaturase): 140337910.
- Stearoyl-CoA => Octadecanoic acid. Stearoyl-CoA + H2O <=> CoA + Octadecanoic acid (R08174, EC 3.1.2.2). Catalysed by acyl-coenzyme A thioesterase 1/2/4: 140341859, 140341973; acyl-coenzyme A thioesterase 7: ACOT7.
- Eicosanoyl-CoA => Icosanoic acid. Eicosanoyl-CoA + H2O <=> CoA + Icosanoic acid (R08175, EC 3.1.2.2). Catalysed by acyl-coenzyme A thioesterase 1/2/4: 140341859, 140341973.
- (9Z,12Z,15Z,18Z,21Z)-Tetracosapentaenoyl-CoA => (6Z,9Z,12Z,15Z,18Z,21Z)-Tetracosahexaenoyl-CoA. (9Z,12Z,15Z,18Z,21Z)-Tetracosapentaenoyl-CoA + 2 Ferrocytochrome b5 + Oxygen + 2 H+ <=> (6Z,9Z,12Z,15Z,18Z,21Z)-Tetracosahexaenoyl-CoA + 2 Ferricytochrome b5 + 2 H2O (R11110, EC 1.14.19.3). Catalysed by acyl-CoA 6-desaturase (Delta-6 desaturase): 140337910.
- (9Z,12Z,15Z,18Z)-Tetracosatetraenoyl-CoA => (6Z,9Z,12Z,15Z,18Z)-Tetracosapentaenoyl-CoA. (9Z,12Z,15Z,18Z)-Tetracosatetraenoyl-CoA + 2 Ferrocytochrome b5 + Oxygen + 2 H+ <=> (6Z,9Z,12Z,15Z,18Z)-Tetracosapentaenoyl-CoA + 2 Ferricytochrome b5 + 2 H2O (R11111, EC 1.14.19.3). Catalysed by acyl-CoA 6-desaturase (Delta-6 desaturase): 140337910.
- Icosenoyl-CoA => (8Z,11Z)-Icosadienoyl-CoA. Icosenoyl-CoA + 2 Ferrocytochrome b5 + Oxygen + 2 H+ <=> (8Z,11Z)-Icosadienoyl-CoA + 2 Ferricytochrome b5 + 2 H2O (R12168, EC 1.14.19.3). Catalysed by acyl-CoA 6-desaturase (Delta-6 desaturase): 140337910.
- (8Z,11Z)-Icosadienoyl-CoA => (5Z,8Z,11Z)-Icosatrienoyl-CoA. (8Z,11Z)-Icosadienoyl-CoA + 2 Ferrocytochrome b5 + Oxygen + 2 H+ <=> (5Z,8Z,11Z)-Icosatrienoyl-CoA + 2 Ferricytochrome b5 + 2 H2O (R12169, EC 1.14.19.44). Catalysed by acyl-CoA (8-3)-desaturase (Delta-5 desaturase): FADS1 (140337911).
- (11Z,14Z,17Z)-Icosatrienoyl-CoA => (8Z,11Z,14Z,17Z)-Icosatetraenoyl-CoA. (11Z,14Z,17Z)-Icosatrienoyl-CoA + 2 Ferrocytochrome b5 + Oxygen + 2 H+ <=> (8Z,11Z,14Z,17Z)-Icosatetraenoyl-CoA + 2 Ferricytochrome b5 + 2 H2O (R12170, EC 1.14.19.3). Catalysed by acyl-CoA 6-desaturase (Delta-6 desaturase): 140337910.
- (8Z,11Z,14Z,17Z)-Icosatetraenoyl-CoA => (5Z,8Z,11Z,14Z,17Z)-Icosapentaenoyl-CoA. (8Z,11Z,14Z,17Z)-Icosatetraenoyl-CoA + 2 Ferrocytochrome b5 + Oxygen + 2 H+ <=> (5Z,8Z,11Z,14Z,17Z)-Icosapentaenoyl-CoA + 2 Ferricytochrome b5 + 2 H2O (R11060, EC 1.14.19.44). Catalysed by acyl-CoA (8-3)-desaturase (Delta-5 desaturase): FADS1.
- (5Z,8Z,11Z,14Z,17Z)-Icosapentaenoyl-CoA => (5Z,8Z,11Z,14Z,17Z)-Icosapentaenoic acid. (5Z,8Z,11Z,14Z,17Z)-Icosapentaenoyl-CoA + H2O <=> CoA + (5Z,8Z,11Z,14Z,17Z)-Icosapentaenoic acid (R08179, EC 3.1.2.2). Catalysed by acyl-coenzyme A thioesterase 1/2/4: 140341859, 140341973.
- (11Z,14Z)-Icosadienoyl-CoA => 8,11,14-Eicosatrienoyl-CoA. (11Z,14Z)-Icosadienoyl-CoA + 2 Ferrocytochrome b5 + Oxygen + 2 H+ <=> 8,11,14-Eicosatrienoyl-CoA + 2 Ferricytochrome b5 + 2 H2O (R12171, EC 1.14.19.3). Catalysed by acyl-CoA 6-desaturase (Delta-6 desaturase): 140337910.
- 8,11,14-Eicosatrienoyl-CoA => Dihomo-gamma-linolenate. 8,11,14-Eicosatrienoyl-CoA + H2O <=> CoA + Dihomo-gamma-linolenate (R08182, EC 3.1.2.2). Catalysed by acyl-coenzyme A thioesterase 1/2/4: 140341859, 140341973.
- 8,11,14-Eicosatrienoyl-CoA => Arachidonyl-CoA. 8,11,14-Eicosatrienoyl-CoA + 2 Ferrocytochrome b5 + Oxygen + 2 H+ <=> Arachidonyl-CoA + 2 Ferricytochrome b5 + 2 H2O (R11059, EC 1.14.19.44). Catalysed by acyl-CoA (8-3)-desaturase (Delta-5 desaturase): FADS1.
- Arachidonyl-CoA => Arachidonate. Arachidonyl-CoA + H2O <=> CoA + Arachidonate (R08183, EC 3.1.2.2). Catalysed by acyl-coenzyme A thioesterase 1/2/4: 140341859, 140341973.
- Palmitoyl-CoA => Sapienoyl-CoA. Palmitoyl-CoA + 2 Ferrocytochrome b5 + Oxygen + 2 H+ <=> Sapienoyl-CoA + 2 Ferricytochrome b5 + 2 H2O (R12172, EC 1.14.19.3). Catalysed by acyl-CoA 6-desaturase (Delta-6 desaturase): 140337910.
- Palmitoyl-CoA => Palmitoleoyl-CoA. Palmitoyl-CoA + 2 Ferrocytochrome b5 + Oxygen + 2 H+ <=> Palmitoleoyl-CoA + 2 Ferricytochrome b5 + 2 H2O (R12173, EC 1.14.19.1). Catalysed by stearoyl-CoA desaturase (Delta-9 desaturase): SCD.

## Other genes on the map
- ELOVL5 (140328672): elongation of very long chain fatty acids protein 5 [K10244; EC 2.3.1.199]
- ELOVL4 (140328747): elongation of very long chain fatty acids protein 4 [K10249; EC 2.3.1.199]
- 140334859: elongation of very long chain fatty acids protein 4 [K10249; EC 2.3.1.199]
- ELOVL7 (140334202): elongation of very long chain fatty acids protein 7 [K10250; EC 2.3.1.199]

## Modules complete in this genome
- Fatty acid elongation in endoplasmic reticulum (M00415)
- beta-Oxidation, peroxisome, VLCFA (M00861)
